Organism: Mus musculus (translated from human by orthology)
Evidence: text mining, prediction, high-throughput screens or automatic expansion of pathway diagrams; not curated as such by hand

Text-mined or predicted regulation:
Transcription factors without a cited paper, each regulates transcription of [this gene product]: Cebpa, Ctcf, Ets1, Fos, Foxa1, Gata2, Hnf4a, Mitf, Sox2, Spi1, Stat1, Tfap2c [PAZAR, DoRothEA confidence D]; Creb3l1 [ReMap, DoRothEA confidence D]; E2f4 [HOCOMOCO, JASPAR, PAZAR, DoRothEA confidence C]; Egr1 [ENCODE-proximal, PAZAR, DoRothEA confidence D]
Phosphorylation at Ser28 by Prkca [KEA; PMID 17570479]

Target: Ppp2r5a
Identifier: Q6PD03
Protein name: Serine/threonine-protein phosphatase 2A 56 kDa regulatory subunit alpha isoform